One subsystem of EMBL GEMs Parageobacillus caldoxylosilyticus NBRC 107762, a genome-scale metabolic model of Parageobacillus caldoxylosilyticus NBRC 107762: 100 reactions and 97 genes.
The model file names no subsystems; reactions are grouped by the subsystem or pathway that their identifiers have in BiGG, VMH, KEGG or MetaCyc, so a group may be only a fragment of its pathway.

1. 4-Hydroxy-L-threonine kinase, EC 2.7.1
   4-Hydroxy-L-threonine + ATP → ADP + H+ + O-Phospho-4-hydroxy-L-threonine  (cytosol)

2. Pyridoxine 5'-phosphate synthase
   1-deoxy-D-xylulose 5-phosphate + Nicotinamide adenine dinucleotide + O-Phospho-4-hydroxy-L-threonine → CO2 + H+ + 2 H2O + Nicotinamide adenine dinucleotide - reduced + Pyridoxine 5'-phosphate + Phosphate  (cytosol)
   Genes: WP_042408370.1

3. Pyridoxine 5'-phosphate oxidase, EC 1.4.3.5
   O2 + Pyridoxine 5'-phosphate → Hydrogen peroxide + Pyridoxal 5'-phosphate  (cytosol)
   Genes: WP_042409641.1

4. Alanine transaminase
   L-Alanine + Pyridoxal 5'-phosphate → Pyridoxamine 5'-phosphate + Pyruvate  (cytosol)

5. Hypothetical enyme, EC 3.1.3.74
   H2O + Pyridoxamine 5'-phosphate → Phosphate + Pyridoxamine  (cytosol)
   Genes: BV455_RS11605 [WP_026078431_1]

6. Pyridoxamine kinase, EC 2.7.1.35
   ATP + Pyridoxamine → ADP + H+ + Pyridoxamine 5'-phosphate  (cytosol)

7. Pyridoxamine 5'-phosphate oxidase, EC 1.4.3.5
   H2O + O2 + Pyridoxamine 5'-phosphate → Hydrogen peroxide + Ammonium + Pyridoxal 5'-phosphate  (cytosol)
   Genes: WP_042409641.1

8. Pyridoxal 5-phosphate phosphatase, EC 3.1.3.74
   H2O + Pyridoxal 5'-phosphate → Phosphate + Pyridoxal  (cytosol)
   Genes: BV455_RS03950 [WP_017434635_1] or BV455_RS11605 [WP_026078431_1] or BV455_RS05090 [WP_042408742_1]

9. Pyridoxal kinase, EC 2.7.1.35
   ATP + Pyridoxal → ADP + H+ + Pyridoxal 5'-phosphate  (cytosol)

10. 1-deoxy-D-xylulose 5-phosphate synthase, EC 2.2.1.7
   Glyceraldehyde 3-phosphate + H+ + Pyruvate → CO2 + 1-deoxy-D-xylulose 5-phosphate  (cytosol)
   Genes: dxs [WP_042408512_1]

11. 1-deoxy-D-xylulose reductoisomerase, EC 1.1.1.267
   1-deoxy-D-xylulose 5-phosphate + H+ + Nicotinamide adenine dinucleotide phosphate - reduced → 2-C-methyl-D-erythritol 4-phosphate + Nicotinamide adenine dinucleotide phosphate  (cytosol)
   Genes: WP_042407086.1

12. 2-C-methyl-D-erythritol 4-phosphate cytidylyltransferase, EC 2.7.7.60
   2-C-methyl-D-erythritol 4-phosphate + CTP + H+ → 4-(cytidine 5'-diphospho)-2-C-methyl-D-erythritol + Diphosphate  (cytosol)
   Genes: ispD [WP_042410144_1]

13. 4-(cytidine 5'-diphospho)-2-C-methyl-D-erythritol kinase, EC 2.7.1.148
   4-(cytidine 5'-diphospho)-2-C-methyl-D-erythritol + ATP → 2-phospho-4-(cytidine 5'-diphospho)-2-C-methyl-D-erythritol + ADP + H+  (cytosol)
   Genes: ispE [WP_042410415_1]

14. 2-C-methyl-D-erythritol 2,4-cyclodiphosphate synthase, EC 4.6.1.12
   2-phospho-4-(cytidine 5'-diphospho)-2-C-methyl-D-erythritol → 2-C-methyl-D-erythritol 2,4-cyclodiphosphate + CMP  (cytosol)
   Genes: ispF [WP_042410141_1]

15. 2C-methyl-D-erythritol 2,4 cyclodiphosphate dehydratase
   2-C-methyl-D-erythritol 2,4-cyclodiphosphate + Nicotinamide adenine dinucleotide - reduced → 1-hydroxy-2-methyl-2-(E)-butenyl 4-diphosphate + H2O + Nicotinamide adenine dinucleotide  (cytosol)
   Genes: ispG [WP_017435073_1] or BV455_RS16740 [WP_042411164_1]

16. 1-hydroxy-2-methyl-2-(E)-butenyl 4-diphosphate reductase (dmpp), EC 1.17.1.2
   H+ + 1-hydroxy-2-methyl-2-(E)-butenyl 4-diphosphate + Nicotinamide adenine dinucleotide - reduced → Dimethylallyl diphosphate + H2O + Nicotinamide adenine dinucleotide  (cytosol)
   Genes: BV455_RS14130 [WP_017435650_1] or WP_017436765.1

17. Dimethylallyltranstransferase, EC 2.5.1.1
   Dimethylallyl diphosphate + Isopentenyl diphosphate → Geranyl diphosphate + Diphosphate  (cytosol)
   Genes: WP_042408516.1

18. Geranyltranstransferase, EC 2.5.1.10
   Geranyl diphosphate + Isopentenyl diphosphate → Farnesyl diphosphate + Diphosphate  (cytosol)
   Genes: WP_042408516.1

19. Octaprenyl pyrophosphate synthase, EC 2.5.1.90
   Farnesyl diphosphate + 5 Isopentenyl diphosphate → All-trans-Octaprenyl diphosphate + 5 Diphosphate  (cytosol)

20. 1,4-dihydroxy-2-naphthoate octaprenyltransferase
   1,4-Dihydroxy-2-naphthoate + All-trans-Octaprenyl diphosphate → 2-Demethylmenaquinone 8 + CO2 + H+ + Diphosphate  (cytosol)

21. S-adenosylmethione:2-demethylmenaquinone methyltransferase
   2-Demethylmenaquinone 8 + S-Adenosyl-L-methionine → S-Adenosyl-L-homocysteine + H+ + Menaquinone 8  (cytosol)
   Genes: BV455_RS19435 [WP_042411255_1] or WP_042412142.1 or WP_081804168.1

22. Isopentenyl-diphosphate D-isomerase, EC 5.3.3.2
   Isopentenyl diphosphate ⇌ Dimethylallyl diphosphate  (cytosol)
   Genes: WP_017436766.1

23. 1-hydroxy-2-methyl-2-(E)-butenyl 4-diphosphate reductase (ipdp), EC 1.17.1.2
   H+ + 1-hydroxy-2-methyl-2-(E)-butenyl 4-diphosphate + Nicotinamide adenine dinucleotide - reduced → H2O + Isopentenyl diphosphate + Nicotinamide adenine dinucleotide  (cytosol)
   Genes: BV455_RS14130 [WP_017435650_1] or WP_017436765.1

24. Thiazole phosphate synthesis
   ATP + L-Cysteine + 1-deoxy-D-xylulose 5-phosphate + L-Tyrosine → 4-Methyl-5-(2-phosphoethyl)-thiazole + L-Alanine + AMP + CO2 + H+ + H2O + Diphosphate + 4-Hydroxy-benzyl alcohol  (cytosol)
   Genes: thiI [WP_017434948_1] and BV455_RS05580 [WP_042410700_1]

25. Thiamine-phosphate diphosphorylase, EC 2.5.1.3
   2-Methyl-4-amino-5-hydroxymethylpyrimidine diphosphate + 4-Methyl-5-(2-phosphoethyl)-thiazole + H+ → Diphosphate + Thiamin monophosphate  (cytosol)
   Genes: WP_042409607.1 or tenI [WP_042410697_1]

26. Thiamine-phosphate kinase, EC 2.7.4.16
   ATP + Thiamin monophosphate → ADP + Thiamine diphosphate  (cytosol)

27. Thiamin pyrophosphatase, EC 3.6.1.15
   H2O + Thiamine diphosphate → H+ + Phosphate + Thiamin monophosphate  (cytosol)
   Genes: BV455_RS11690 [WP_042408978_1]

28. Pyridoxine 5-phosphate phosphatase, EC 3.1.3.74
   H2O + Pyridoxine 5'-phosphate → Phosphate + Pyridoxine  (cytosol)
   Genes: BV455_RS11605 [WP_026078431_1] or BV455_RS05090 [WP_042408742_1]

29. Pyridoxine kinase, EC 2.7.1.35
   ATP + Pyridoxine → ADP + H+ + Pyridoxine 5'-phosphate  (cytosol)

30. Acyl-carrier protein synthase, EC 2.7.8.7
   Apoprotein + Coenzyme A → Acyl carrier protein + H+ + Adenosine 3',5'-bisphosphate  (cytosol)
   Genes: WP_017435871.1

31. 4-amino-4-deoxychorismate synthase, EC 2.6.1.85
   Chorismate + L-Glutamine → 4-amino-4-deoxychorismate + L-Glutamate  (cytosol)
   Genes: pabA [WP_042410355_1] and trpE [WP_042410357_1]

32. 4-aminobenzoate synthase, EC 4.1.3.38
   4-amino-4-deoxychorismate → 4-Aminobenzoate + H+ + Pyruvate  (cytosol)
   Genes: pabC [WP_017435418_1] or mltG [WP_042406356_1]

33. Dihydrofolate synthase, EC 6.3.2.17
   ATP + Dihydropteroate + L-Glutamate → ADP + 7,8-Dihydrofolate + H+ + Phosphate  (cytosol)
   Genes: WP_042406494.1

34. Dihydrofolate reductase, EC 1.5.1.3
   7,8-Dihydrofolate + H+ + Nicotinamide adenine dinucleotide phosphate - reduced ⇌ Nicotinamide adenine dinucleotide phosphate + 5,6,7,8-Tetrahydrofolate  (cytosol)
   Genes: BV455_RS18435 [WP_042407947_1]

35. Glutamyl-tRNA synthetase, EC 6.1.1.24
   ATP + L-Glutamate + TRNA (Glu) → AMP + L-Glutamyl-tRNA(Glu) + Diphosphate  (cytosol)
   Genes: gltX [WP_042410139_1]

36. Glutamyl-tRNA reductase, EC 1.2.1.70
   L-Glutamyl-tRNA(Glu) + H+ + Nicotinamide adenine dinucleotide phosphate - reduced → L-Glutamate 1-semialdehyde + Nicotinamide adenine dinucleotide phosphate + TRNA (Glu)  (cytosol)
   Genes: WP_042406502.1

37. Glutamate-1-semialdehyde aminotransferase, EC 5.4.3.8
   L-Glutamate 1-semialdehyde ⇌ 5-Amino-4-oxopentanoate  (cytosol)
   Genes: hemL [WP_017435492_1] or BV455_RS06235 [WP_017436543_1]

38. Porphobilinogen synthase, EC 4.2.1.24
   2 5-Amino-4-oxopentanoate → H+ + 2 H2O + Porphobilinogen  (cytosol)
   Genes: hemB [WP_042406500_1]

39. Hydroxymethylbilane synthase, EC 4.3.1.8
   H2O + 4 Porphobilinogen → Hydroxymethylbilane + 4 Ammonium  (cytosol)
   Genes: hemC [WP_017435489_1]

40. Uroporphyrinogen-III synthase, EC 4.2.1.75
   Hydroxymethylbilane → H2O + Uroporphyrinogen III  (cytosol)
   Genes: BV455_RS18130 [WP_017434206_1] or WP_017435490.1 or WP_042407928.1

41. Uroporphyrinogen methyltransferase, EC 2.1.1.107
   2 S-Adenosyl-L-methionine + Uroporphyrinogen III → 2 S-Adenosyl-L-homocysteine + Dihydrosirohydrochlorin + H+  (cytosol)
   Genes: WP_042407928.1

42. Sirohydrochlorin dehydrogenase (NAD), EC 1.3.1.76
   Dihydrosirohydrochlorin + Nicotinamide adenine dinucleotide → H+ + Nicotinamide adenine dinucleotide - reduced + Sirohydrochlorin  (cytosol)
   Genes: WP_042410861.1

43. Sirohydrochlorin ferrochelatase, EC 4.99.1.4
   Fe2+ + Sirohydrochlorin → 3 H+ + Siroheme  (cytosol)
   Genes: WP_042410861.1

44. Uroporphyrinogen decarboxylase (uroporphyrinogen III), EC 4.1.1.37
   4 H+ + Uroporphyrinogen III → 4 CO2 + Coproporphyrinogen III  (cytosol)
   Genes: hemE [WP_026078598_1]

45. Coproporphyrinogen oxidase (O2 required), EC 1.3.3.3
   Coproporphyrinogen III + 2 H+ + O2 → 2 CO2 + 2 H2O + Protoporphyrinogen IX  (cytosol)
   Genes: WP_042410734.1 or hemW [WP_081160190_1]

46. Protoporphyrinogen oxidase (aerobic), EC 1.3.3.4
   1.5 O2 + Protoporphyrinogen IX → 3 H2O + Protoporphyrin  (cytosol)
   Genes: prmC [WP_042407017_1] or WP_042408616.1

47. Ferrochelatase, EC 4.99.1.1
   Fe2+ + Protoporphyrin → 2 H+ + Protoheme  (cytosol)

48. S-adenosylmethione:2-demthylmenaquinole methyltransferase (menaquinone 8), EC 2.1.1.163
   2-Demethylmenaquinol 8 + S-Adenosyl-L-methionine → S-Adenosyl-L-homocysteine + H+ + Menaquinol 8  (cytosol)
   Genes: BV455_RS19435 [WP_042411255_1] or WP_042411710.1 or WP_042412142.1

49. 5-amino-6-(5-phosphoribosylamino)uracil reductase, EC 1.1.1.193
   5-Amino-6-(5'-phosphoribosylamino)uracil + H+ + Nicotinamide adenine dinucleotide phosphate - reduced → 5-Amino-6-(5'-phosphoribitylamino)uracil + Nicotinamide adenine dinucleotide phosphate  (cytosol)
   Genes: WP_042408472.1

50. Pyrimidine phosphatase, EC 3.1.3.-
   5-Amino-6-(5'-phosphoribitylamino)uracil + H2O → 4-(1-D-Ribitylamino)-5-aminouracil + Phosphate  (cytosol)

51. Riboflavin synthase, EC 2.5.1.78
   4-(1-D-Ribitylamino)-5-aminouracil + 3,4-dihydroxy-2-butanone 4-phosphate → 6,7-Dimethyl-8-(1-D-ribityl)lumazine + 2 H2O + Phosphate  (cytosol)
   Genes: WP_042408421.1 or (ribE [WP_017435294_1] and WP_042408421.1)

52. Riboflavin synthase, EC 2.5.1.9
   2 6,7-Dimethyl-8-(1-D-ribityl)lumazine → 4-(1-D-Ribitylamino)-5-aminouracil + Riboflavin  (cytosol)
   Genes: WP_042408421.1 or (ribE [WP_017435294_1] and WP_042408421.1)

53. Riboflavin kinase, EC 2.7.1.26
   ATP + Riboflavin → ADP + FMN + H+  (cytosol)
   Genes: ribF [WP_017437041_1]

54. FMN adenylyltransferase, EC 2.7.7.2
   ATP + FMN + H+ → Flavin adenine dinucleotide oxidized + Diphosphate  (cytosol)
   Genes: ribF [WP_017437041_1]

55. FMN reductase, EC 1.5.1.42
   FMN + H+ + Nicotinamide adenine dinucleotide - reduced → Reduced FMN + Nicotinamide adenine dinucleotide  (cytosol)
   Genes: WP_017435258.1 or WP_042409241.1

56. FMN reductase, EC 1.5.1.39
   FMN + H+ + Nicotinamide adenine dinucleotide phosphate - reduced → Reduced FMN + Nicotinamide adenine dinucleotide phosphate  (cytosol)
   Genes: ssuE [WP_017435447_1] or WP_042409241.1

57. Aspartate 1-decarboxylase, EC 4.1.1.15
   L-Aspartate + H+ → Beta-Alanine + CO2  (cytosol)
   Genes: panD [WP_017435842_1] or WP_042412125.1

58. Pantothenate synthase, EC 6.3.2.1
   Beta-Alanine + ATP + (R)-Pantoate → AMP + H+ + (R)-Pantothenate + Diphosphate  (cytosol)
   Genes: panC [WP_017435843_1]

59. Pantothenate kinase, EC 2.7.1.33
   ATP + (R)-Pantothenate → D-4'-Phosphopantothenate + ADP + H+  (cytosol)
   Genes: BV455_RS08415 [WP_026078399_1]

60. L-aspartate oxidase, EC 1.4.3.16
   L-Aspartate + O2 → H+ + Hydrogen peroxide + Iminoaspartate  (cytosol)
   Genes: WP_033313772.1

61. Quinolinate synthase, EC 2.5.1.72
   Dihydroxyacetone phosphate + Iminoaspartate → 2 H2O + Phosphate + Quinolinate  (cytosol)
   Genes: nadA [WP_042406454_1]

62. Nicotinate-nucleotide diphosphorylase (carboxylating), EC 2.4.2.19
   2 H+ + 5-Phospho-alpha-D-ribose 1-diphosphate + Quinolinate → CO2 + Nicotinate D-ribonucleotide + Diphosphate  (cytosol)
   Genes: WP_042406457.1

63. Biotin synthase, EC 2.8.1.6
   Dethiobiotin + 2 Sulfur ⇌ Biotin + Hydrogen sulfide  (cytosol)

64. Cobinamide adenyltransferase, EC 2.5.1.17
   ATP + Cobinamide + H+ ⇌ Adenosyl cobinamide + Inorganic triphosphate  (cytosol)
   Genes: cobO [WP_042407932_1]

65. Cob(I)alamin adenosyltransferase, EC 2.5.1.17
   ATP + Cob(I)alamin + H+ ⇌ Adenosylcobalamin + Inorganic triphosphate  (cytosol)
   Genes: cobO [WP_042407932_1]

66. Cobinamide adenyltransferase
   ATP + Cobinamide + H2O → Adenosyl cobinamide + Phosphate + Diphosphate  (cytosol)
   Genes: cobO [WP_042407932_1]

67. Cob(I)alamin adenosyltransferase, EC 2.5.1.17
   ATP + Cob(I)alamin + H2O → Adenosylcobalamin + Phosphate + Diphosphate  (cytosol)
   Genes: cobO [WP_042407932_1]

68. 3,4-Dihydroxy-2-butanone-4-phosphate synthase, EC 4.1.99.12
   D-Ribulose 5-phosphate → 3,4-dihydroxy-2-butanone 4-phosphate + Formate + H+  (cytosol)
   Genes: BV455_RS15335 [WP_017435295_1]

69. FAD reductase, EC 1.5.1.45
   Flavin adenine dinucleotide oxidized + H+ + Nicotinamide adenine dinucleotide - reduced → Flavin adenine dinucleotide reduced + Nicotinamide adenine dinucleotide  (cytosol)
   Genes: BV455_RS11345 [WP_042409083_1]

70. Glutathione oxidoreductase, EC 1.8.1.7
   Oxidized glutathione + H+ + Nicotinamide adenine dinucleotide phosphate - reduced ⇌ 2 Reduced glutathione + Nicotinamide adenine dinucleotide phosphate  (cytosol)

71. GTP cyclohydrolase I, EC 3.5.4.16
   GTP + H2O → 2-Amino-4-hydroxy-6-(erythro-1,2,3-trihydroxypropyl)dihydropteridine triphosphate + Formate + H+  (cytosol)
   Genes: queF [WP_017434571_1] or WP_042409798.1

72. Dihydroneopterin triphosphate pyrophosphatase, EC 3.6.1.67
   2-Amino-4-hydroxy-6-(erythro-1,2,3-trihydroxypropyl)dihydropteridine triphosphate + H2O → Dihydroneopterin monophosphate + H+ + Diphosphate  (cytosol)
   Genes: BV455_RS15585 [WP_033313725_1] or ytkD [WP_042407808_1] or BV455_RS19240 [WP_042411459_1] or WP_042411719.1

73. Dihydroneopterin monophosphate dephosphorylase, EC 3.6.1.-
   Dihydroneopterin monophosphate + H2O → Dihydroneopterin + Phosphate  (cytosol)
   Genes: BV455_RS15585 [WP_033313725_1] or WP_042411719.1

74. GTP diphosphokinase, EC 2.7.6.5
   ATP + GTP → AMP + Guanosine 3'-diphosphate 5'-triphosphate + H+  (cytosol)
   Genes: BV455_RS13640 [WP_017435556_1] or BV455_RS04765 [WP_017436301_1]

75. Guanosine 3'-diphosphate 5'-triphosphate 3'-diphosphatase, EC 3.1.7.2
   Guanosine 3'-diphosphate 5'-triphosphate + H2O → GTP + Diphosphate  (cytosol)

76. Hydroxyethylthiazole kinase, EC 2.7.1.50
   4-Methyl-5-(2-hydroxyethyl)-thiazole + ATP → 4-Methyl-5-(2-phosphoethyl)-thiazole + ADP + H+  (cytosol)
   Genes: WP_081804188.1

77. Hydroxymethylpyrimidine kinase (ATP), EC 2.7.1.49
   4-Amino-5-hydroxymethyl-2-methylpyrimidine + ATP → 4-Amino-2-methyl-5-phosphomethylpyrimidine + ADP + H+  (cytosol)
   Genes: WP_017436960.1 or thiD [WP_042409609_1]

78. Phosphomethylpyrimidine kinase, EC 2.7.4.7
   4-Amino-2-methyl-5-phosphomethylpyrimidine + ATP → 2-Methyl-4-amino-5-hydroxymethylpyrimidine diphosphate + ADP  (cytosol)
   Genes: WP_017436960.1 or thiD [WP_042409609_1]

79. 2-Methyl-4-amino-5-hydroxymethylpyrimidine diphosphatase
   2-Methyl-4-amino-5-hydroxymethylpyrimidine diphosphate + H2O → 4-Amino-2-methyl-5-phosphomethylpyrimidine + H+ + Phosphate  (cytosol)
   Genes: BV455_RS11690 [WP_042408978_1]

80. Isochorismate synthase, EC 5.4.4.2
   Chorismate ⇌ Isochorismate  (cytosol)
   Genes: WP_042407778.1

81. 3-methyl-2-oxobutanoate hydroxymethyltransferase, EC 2.1.2.11
   3-Methyl-2-oxobutanoate + H2O + 5,10-Methylenetetrahydrofolate → 2-Dehydropantoate + 5,6,7,8-Tetrahydrofolate  (cytosol)
   Genes: panB [WP_026078514_1]

82. 2-dehydropantoate 2-reductase, EC 1.1.1.169
   2-Dehydropantoate + H+ + Nicotinamide adenine dinucleotide phosphate - reduced → Nicotinamide adenine dinucleotide phosphate + (R)-Pantoate  (cytosol)
   Genes: BV455_RS03675 [WP_017434691_1] or WP_042406513.1 or WP_042410687.1

83. NAD diphosphatase, EC 3.6.1.9
   H2O + Nicotinamide adenine dinucleotide → AMP + 2 H+ + NMN  (cytosol)
   Genes: WP_042408904.1

84. Nicotinamide-nucleotide adenylyltransferase, EC 2.7.7.18
   ATP + H+ + NMN → Nicotinamide adenine dinucleotide + Diphosphate  (cytosol)
   Genes: BV455_RS13900 [WP_017435605_1]

85. NAD kinase, EC 2.7.1.23
   ATP + Nicotinamide adenine dinucleotide → ADP + H+ + Nicotinamide adenine dinucleotide phosphate  (cytosol)
   Genes: BV455_RS04760 [WP_017436300_1] or BV455_RS12565 [WP_042407635_1]

86. NAD synthase (nh3), EC 6.3.1.5
   ATP + Deamino-NAD+ + Ammonium → AMP + H+ + Nicotinamide adenine dinucleotide + Diphosphate  (cytosol)
   Genes: nadE [WP_017435539_1]

87. Phosphopantothenoylcysteine decarboxylase, EC 4.1.1.36
   N-((R)-4-Phosphopantothenoyl)-L-cysteine + H+ → CO2 + Pantetheine 4'-phosphate  (cytosol)
   Genes: WP_042407147.1

88. Pantetheine-phosphate adenylyltransferase, EC 2.7.7.3
   ATP + H+ + Pantetheine 4'-phosphate → Dephospho-CoA + Diphosphate  (cytosol)
   Genes: WP_017434683.1

89. Dephospho-CoA kinase, EC 2.7.1.24
   ATP + Dephospho-CoA → ADP + Coenzyme A + H+  (cytosol)
   Genes: coaE [WP_042407566_1] or WP_042409705.1

90. Ribosylnicotinamide kinase, EC 2.7.1.22
   ATP + N Ribosylnicotinamide C11H15N2O5 → ADP + H+ + NMN  (cytosol)

91. O-succinylbenzoate-CoA synthase, EC 4.2.1.113
   2-Succinyl-6-hydroxy-2,4-cyclohexadiene-1-carboxylate → H2O + O-Succinylbenzoate  (cytosol)
   Genes: menC [WP_042407494_1]

92. O-succinylbenzoate-CoA ligase, EC 6.2.1.26
   ATP + Coenzyme A + O-Succinylbenzoate → AMP + Diphosphate + O-Succinylbenzoyl-CoA  (cytosol)
   Genes: WP_042407774.1

93. Naphthoate synthase, EC 4.1.3.36
   O-Succinylbenzoyl-CoA → Coenzyme A + 1,4-Dihydroxy-2-naphthoate  (cytosol)
   Genes: menB [WP_017434871_1]

94. 5'-deoxyadenosine nuclosidase
   5'-Deoxyadenosine + H2O → 5'-deoxyribose + Adenine  (cytosol)

95. Biotin synthase
   [2Fe-2S] iron-sulfur cluster + S-Adenosyl-L-methionine + Dethiobiotin → [2Fe-1S] desulfurated iron-sulfur cluster + Biotin + 5'-Deoxyadenosine + H+ + L-Methionine  (cytosol)

96. ISC [2Fe-2S] regeneration
   [2Fe-1S] desulfurated iron-sulfur cluster + IscS with bound sulfur + IscU scaffold protein → 4 H+ + IscS sulfur acceptor protein + IscU with bound [2Fe-2S] cluster  (cytosol)
   Genes: (BV455_RS13705 [WP_017435568_1] and sufU [WP_042409038_1]) or (BV455_RS12545 [WP_042407644_1] and sufU [WP_042409038_1])

97. ISC Cysteine desulfuration
   L-Cysteine + IscS sulfur acceptor protein → L-Alanine + IscS with bound sulfur  (cytosol)
   Genes: BV455_RS13705 [WP_017435568_1] or BV455_RS12545 [WP_042407644_1]

98. ISC [2Fe-2S] Transfer
   4 H+ + IscU with bound [2Fe-2S] cluster → [2Fe-2S] iron-sulfur cluster + IscU scaffold protein  (cytosol)
   Genes: (erpA [WP_017434808_1] and sufU [WP_042409038_1]) or (BV455_RS13705 [WP_017435568_1] and sufU [WP_042409038_1])

99. Iron-sulfur cluster damage (peroxide, spontaneous)
   2 [4Fe-4S] iron-sulfur cluster + 2 H+ + Hydrogen peroxide → 2 [3Fe-4S] damaged iron-sulfur cluster + 2 Fe3+ + 2 H2O  (cytosol)
   Genes: none (spontaneous)

100. Iron-sulfur cluster repair
   [3Fe-4S] damaged iron-sulfur cluster + Fe2+ → [4Fe-4S] iron-sulfur cluster  (cytosol)
   Genes: WP_017436344.1

Subsystem: Cofactor and Prosthetic Group Biosynthesis